Gut microbiome atlas model msp_2015: Phosphonate and phosphinate metabolism
Organism: unclassified Phascolarctobacterium (metagenomic species pangenome msp_2015)
3 reactions.
The model file names no subsystems; reactions are grouped by the subsystem or pathway that their identifiers have in BiGG, VMH, KEGG or MetaCyc, so a group may be only a fragment of its pathway.

1. 2-Phosphonoacetaldehyde phosphonohydrolase, EC 3.11.1.1
   H2O + Phosphonoacetaldehyde → Phosphate + Acetaldehyde  (cytosol)

2. CTP:choline-phosphate cytidylyltransferase, EC 2.7.7.15
   CTP + H+ + 2-Trimethylaminoethylphosphonate ⇌ PPi + CMP-2-trimethylaminoethylphosphonate  (cytosol)

3. acetyl-CoA:demethylphosphinothricin N-acetyltransferase, EC 2.3.1.-, 2.3.1.183
   Acetyl-CoA + Demethylphosphinothricin ⇌ CoA + N-Adpt  (cytosol)